# Csa12g042870 targets

Organism: Camelina sativa
Source: PlantRegMap
Method: promoter motif matches that lie in conserved elements or pass the FunTFBS conservation filter

Targets with a functional binding site (FunTFBS) (482):
Csa00532s280, Csa00619s040, Csa01g004980, Csa01g006350, Csa01g006520, Csa01g007790, Csa01g007870, Csa01g008270, Csa01g011980, Csa01g013120, Csa01g016070, Csa01g018270, Csa01g019690, Csa01g020580, Csa01g024260, Csa01g025740, Csa01g027750, Csa01g028140, Csa01g030000, Csa01g031600, Csa01g032160, Csa01g036340, Csa02g002120, Csa02g005080, Csa02g015910,
Csa02g020440, Csa02g026870, Csa02g031960, Csa02g032140, Csa02g035170, Csa02g041750, Csa02g044960, Csa02g055350, Csa02g062340, Csa02g067880, Csa02g067890, Csa02g070140, Csa02g072980, Csa02g074050, Csa03g001730, Csa03g002700, Csa03g002880, Csa03g002890, Csa03g004740, Csa03g005200, Csa03g005210, Csa03g010870, Csa03g011420, Csa03g011430, Csa03g014150,
Csa03g014160, Csa03g019080, Csa03g019500, Csa03g019940, Csa03g022290, Csa03g022980, Csa03g022990, Csa03g023570, Csa03g026270, Csa03g027110, Csa03g030150, Csa03g030940, Csa03g034870, Csa03g034880, Csa03g046630, Csa03g053090, Csa03g055960, Csa03g055970, Csa03g056260, Csa03g058270, Csa04g026060, Csa04g029680, Csa04g031110, Csa04g031120, Csa04g033640,
Csa04g036390, Csa04g037910, Csa04g039400, Csa04g039410, Csa04g042780, Csa04g044360, Csa04g044380, Csa04g046860, Csa04g046910, Csa04g049000, Csa04g049710, Csa04g052490, Csa04g052500, Csa04g052600, Csa04g054380, Csa04g055990, Csa04g057740, Csa04g059220, Csa04g060750, Csa04g062500, Csa04g062610, Csa04g063550, Csa04g064960, Csa04g065740, Csa04g065960,
Csa04g066310, Csa04g067870, Csa05g001390, Csa05g002330, Csa05g003040, Csa05g003300, Csa05g003530, Csa05g003540, Csa05g003900, Csa05g005500, Csa05g007310, Csa05g007550, Csa05g009340, Csa05g012710, Csa05g013670, Csa05g014520, Csa05g014850, Csa05g014860, Csa05g014970, Csa05g016290, Csa05g017850, Csa05g018140, Csa05g018290, Csa05g018600, Csa05g020620,
Csa05g020670, Csa05g021660, Csa05g023080, Csa05g038120, Csa05g063400, Csa05g073820, Csa05g081680, Csa05g086170, Csa05g086180, Csa05g088980, Csa05g091360, Csa05g092550, Csa05g095530, Csa06g001910, Csa06g001920, Csa06g018970, Csa06g021720, Csa06g022310, Csa06g022620, Csa06g022630, Csa06g024740, Csa06g027840, Csa06g028170, Csa06g033670, Csa06g035420,
Csa06g037070, Csa06g037130, Csa06g038400, Csa06g041610, Csa06g043100, Csa06g044460, Csa06g046740, Csa06g046750, Csa06g048790, Csa06g049330, Csa06g051110, Csa06g051760, Csa06g052150, Csa06g053340, Csa06g054310, Csa07g001460, Csa07g003100, Csa07g008020, Csa07g011950, Csa07g016060, Csa07g017780, Csa07g036090, Csa07g036170, Csa07g036180, Csa07g046270,
Csa07g046520, Csa07g047270, Csa07g047770, Csa07g057540, Csa07g057580, Csa07g065220, Csa08g004850, Csa08g004890, Csa08g005120, Csa08g005790, Csa08g005910, Csa08g007750, Csa08g013890, Csa08g014210, Csa08g024420, Csa08g044330, Csa08g052580, Csa08g055030, Csa08g055540, Csa08g055550, Csa08g055560, Csa08g056620, Csa08g058750, Csa08g058860, Csa08g060720,
Csa08g061320, Csa08g063270, Csa09g038180, Csa09g048590, Csa09g048600, Csa09g050480, Csa09g055770, Csa09g059280, Csa09g059290, Csa09g070000, Csa09g070430, Csa09g070610, Csa09g071260, Csa09g077530, Csa09g079670, Csa09g080950, Csa09g090550, Csa09g092660, Csa09g099210, Csa10g001480, Csa10g002540, Csa10g003240, Csa10g004650, Csa10g006560, Csa10g009600,
Csa10g010400, Csa10g012640, Csa10g013050, Csa10g013060, Csa10g014370, Csa10g016100, Csa10g025250, Csa10g026970, Csa10g026980, Csa10g028580, Csa10g028690, Csa10g028790, Csa10g028900, Csa10g028910, Csa10g029380, Csa10g036050, Csa10g049080, Csa10g051690, Csa11g002930, Csa11g002980, Csa11g009140, Csa11g009150, Csa11g010460, Csa11g012540, Csa11g013570,
Csa11g014070, Csa11g014080, Csa11g015600, Csa11g020570, Csa11g023230, Csa11g030310, Csa11g030320, Csa11g032740, Csa11g033100, Csa11g033440, Csa11g033640, Csa11g039960, Csa11g042980, Csa11g043430, Csa11g064550, Csa11g066450, Csa11g066460, Csa11g071680, Csa11g073930, Csa11g074050, Csa11g078350, Csa11g083630, Csa11g091510, Csa11g094780, Csa11g094790,
Csa11g099750, Csa11g102730, Csa11g103200, Csa12g002720, Csa12g002790, Csa12g007960, Csa12g013250, Csa12g017310, Csa12g017960, Csa12g017970, Csa12g022290, Csa12g027960, Csa12g030150, Csa12g042740, Csa12g042790, Csa12g047060, Csa12g047140, Csa12g049820, Csa12g051140, Csa12g051150, Csa12g051860, Csa12g057740, Csa12g065450, Csa12g077500, Csa13g002060,
Csa13g003140, Csa13g003200, Csa13g003830, Csa13g009030, Csa13g009800, Csa13g010120, Csa13g011280, Csa13g011640, Csa13g011820, Csa13g011830, Csa13g015530, Csa13g015840, Csa13g017220, Csa13g018400, Csa13g019270, Csa13g022020, Csa13g023040, Csa13g023310, Csa13g034570, Csa13g037780, Csa13g048410, Csa13g050250, Csa13g056370, Csa14g001640, Csa14g004680,
Csa14g004690, Csa14g005130, Csa14g005140, Csa14g009420, Csa14g009430, Csa14g012190, Csa14g012200, Csa14g014850, Csa14g018810, Csa14g020310, Csa14g020320, Csa14g024480, Csa14g024490, Csa14g025020, Csa14g034500, Csa14g035260, Csa14g036010, Csa14g037360, Csa14g039420, Csa14g039430, Csa14g049230, Csa14g057350, Csa14g057360, Csa14g059650, Csa14g064380,
Csa15g005140, Csa15g006810, Csa15g006990, Csa15g007590, Csa15g008410, Csa15g008520, Csa15g008990, Csa15g014620, Csa15g015720, Csa15g018960, Csa15g020240, Csa15g020730, Csa15g020740, Csa15g023030, Csa15g023040, Csa15g024020, Csa15g024150, Csa15g024410, Csa15g032430, Csa15g038120, Csa15g044170, Csa15g045700, Csa15g054260, Csa15g055460, Csa15g085830,
Csa15g085840, Csa16g001390, Csa16g003410, Csa16g003580, Csa16g003590, Csa16g003620, Csa16g006460, Csa16g007890, Csa16g012700, Csa16g014240, Csa16g016660, Csa16g027060, Csa16g027430, Csa16g031730, Csa16g032500, Csa16g032800, Csa16g035680, Csa16g035690, Csa16g038990, Csa16g041430, Csa16g045150, Csa16g047620, Csa16g048120, Csa16g055760, Csa16g056860,
Csa17g003670, Csa17g007530, Csa17g009920, Csa17g010830, Csa17g011410, Csa17g011420, Csa17g014360, Csa17g014370, Csa17g020870, Csa17g024140, Csa17g024240, Csa17g024910, Csa17g024950, Csa17g024960, Csa17g025310, Csa17g030430, Csa17g030940, Csa17g032430, Csa17g035430, Csa17g035880, Csa17g037470, Csa17g060940, Csa17g060950, Csa17g075380, Csa17g088170,
Csa17g092770, Csa17g099020, Csa18g002590, Csa18g008180, Csa18g010600, Csa18g011230, Csa18g014000, Csa18g017460, Csa18g022870, Csa18g027210, Csa18g027220, Csa18g028400, Csa18g030870, Csa18g031010, Csa18g034310, Csa18g034320, Csa18g036360, Csa19g006410, Csa19g007910, Csa19g008090, Csa19g010450, Csa19g010550, Csa19g010980, Csa19g016210, Csa19g019170,
Csa19g020590, Csa19g021260, Csa19g022430, Csa19g025020, Csa19g027350, Csa19g027360, Csa19g031730, Csa19g033640, Csa19g034060, Csa19g035950, Csa19g036120, Csa19g048250, Csa19g048260, Csa19g048860, Csa19g048870, Csa20g001410, Csa20g003300, Csa20g003310, Csa20g005440, Csa20g013130, Csa20g015330, Csa20g015340, Csa20g018320, Csa20g018610, Csa20g022100,
Csa20g031960, Csa20g052910, Csa20g057200, Csa20g066480, Csa20g067160, Csa20g072020, SAMTL
